Organism: Dimorphilus gyrociliatus. Proteins placed by automatic annotation (unreviewed entries).

Sub-pathway: dTMP from thymine
Step 1 of 2: thymidine phosphorylase (EC 2.4.2.4); pyrimidine-nucleoside phosphorylase (EC 2.4.2.2). Genes: DGYR_LOCUS5465 (A0A7I8VKW2)
  thymidine + phosphate = 2-deoxy-alpha-D-ribose 1-phosphate + thymine [RHEA:16037]

Pathway: dTMP biosynthesis via salvage pathway (pyrimidine metabolism) in Dimorphilus gyrociliatus.
